Alternate Carbon Metabolism in Brevundimonas vesicularis FDAARGOS 289
Subsystem of EMBL GEMs Brevundimonas vesicularis FDAARGOS 289, a genome-scale metabolic model of Brevundimonas vesicularis FDAARGOS 289. It holds 61 reactions and 49 genes.
The model file names no subsystems; reactions are grouped by the subsystem or pathway that their identifiers have in BiGG, VMH, KEGG or MetaCyc, so a group may be only a fragment of its pathway.

1. 5-dehydro-D-gluconate reductase, EC 1.1.1.69
   5-Dehydro-D-gluconate + H+ + NADPH <-> D-Gluconate + NADP+  (cytosol)
   Genes: CEP68_RS29875 [WP_066624513_1]

2. Arabinose-5-phosphate isomerase, EC 5.3.1.13
   D-Ribulose 5-phosphate <-> D-Arabinose 5-phosphate  (cytosol)
   Genes: CEP68_RS23355 [WP_066628018_1]

3. N-acetylmuramate 6-phosphate hydrolase, EC 4.2.1.126
   N-acetylmuramate 6-phosphate + H2O -> N-Acetyl-D-glucosamine 6-phosphate + D-Lactate  (cytosol)

4. N-acetylglucosamine-6-phosphate deacetylase, EC 3.5.1.25
   N-Acetyl-D-glucosamine 6-phosphate + H2O -> Acetate + D-Glucosamine 6-phosphate  (cytosol)
   Genes: CEP68_RS26240 [WP_066625060_1]

5. Alcohol dehydrogenase (glycerol), EC 1.1.1.72
   D-Glyceraldehyde + H+ + NADH <-> Glycerol + NAD+  (cytosol)
   Genes: CEP68_RS21225 [WP_066623650_1] or CEP68_RS32460 [WP_088582808_1]

6. Glycerol kinase, EC 2.7.1.30
   ATP + Glycerol -> ADP + Glycerol 3-phosphate + H+  (cytosol)
   Genes: glpK [WP_088582592_1]

7. Glycerol-3-phosphate dehydrogenase (NADP), EC 1.1.1.94
   Glycerol 3-phosphate + NADP+ <-> Dihydroxyacetone phosphate + H+ + NADPH  (cytosol)
   Genes: CEP68_RS27670 [WP_066628688_1]

8. Glycerol-3-phosphatase, EC 3.1.3.21
   Glycerol 3-phosphate + H2O -> Glycerol + Phosphate  (cytosol)
   Genes: WP_088582581.1

9. Aldehyde dehydrogenase (propanal, NADP)
   H2O + NADP+ + Propanal -> 2 H+ + NADPH + Propionate (n-C3:0)  (cytosol)
   Genes: exaC [WP_066623302_1]

10. Acetate-CoA ligase (ADP-forming), EC 6.2.1.13
   ATP + CoA + Propionate (n-C3:0) -> ADP + Phosphate + Propanoyl-CoA  (cytosol)
   Genes: acs [WP_066629598_1]

11. Pyruvate synthase
   2-Oxobutanoate + CoA + Ferredoxin (oxidized form 4:2) <-> CO2 + H+ + Propanoyl-CoA + Ferredoxin (reduced form 4:2)  (cytosol)

12. Butyraldehyde:ferredoxin oxidoreductase
   Butanal + H2O + Ferredoxin (oxidized form 4:2) <-> Butyrate (n-C4:0) + 3 H+ + Ferredoxin (reduced form 4:2)  (cytosol)

13. 4-methyl-2-oxopentaoate dehydrogenase (ferredoxin)
   4-Methyl-2-oxopentanoate + CoA + Ferredoxin (oxidized form 4:2) <-> CO2 + H+ + Isovaleryl-CoA + Ferredoxin (reduced form 4:2)  (cytosol)

14. 3-oxoacid CoA-transferase (Succinyl-CoA: 3-methylbutanoate)
   Succinyl-CoA + 3-Methylbutanoic acid <-> Succinate + Isovaleryl-CoA  (cytosol)
   Genes: CEP68_RS21920 [WP_088582374_1]

15. Propanoyl-CoA: succinate CoA-transferase, EC 2.8.3.1
   Propanoyl-CoA + Succinate -> Propionate (n-C3:0) + Succinyl-CoA  (cytosol)
   Genes: WP_084375303.1 or CEP68_RS18740 [WP_088582180_1]

16. Methylmalonyl-CoA mutase, EC 5.4.99.2
   Succinyl-CoA -> (R)-Methylmalonyl-CoA  (cytosol)
   Genes: scpA [WP_066628595_1] and CEP68_RS30025 [WP_088582731_1]

17. Methylmalonyl-CoA epimerase, EC 5.1.99.1
   (R)-Methylmalonyl-CoA <-> (S)-Methylmalonyl-CoA  (cytosol)
   Genes: mce [WP_066628593_1] or WP_088582300.1

18. Methylmalonyl-CoA decarboxylase, EC 4.1.1.9
   H+ + (S)-Methylmalonyl-CoA -> CO2 + Propanoyl-CoA  (cytosol)

19. Aldehyde dehydrogenase (butanal, NAD)
   Butanal + H2O + NAD+ -> Butyrate (n-C4:0) + 2 H+ + NADH  (cytosol)
   Genes: CEP68_RS21905 [WP_088582371_1]

20. L-fucose isomerase, EC 5.3.1.3
   D Arabinose <-> D-Ribulose  (cytosol)
   Genes: mutS [WP_066627428_1]

21. 3,5-cyclic-nucleotide phosphodiesterase
   H2O + Cyclic diguanosine monophosphate -> H+ + 5-Phosphoguanylyl(3->5)guanosine  (cytosol)
   Genes: CEP68_RS27265 [WP_055754444_1] or ntrX [WP_066624736_1] or CEP68_RS28545 [WP_066626914_1] or CEP68_RS28830 [WP_066629441_1] or CEP68_RS21175 [WP_088582343_1]

22. 2,4-dihydroxyhept-2-ene-1,7-dioic acid aldolase, EC 4.1.2.52
   2,4-Dihydroxyhept-2-enedioate -> Pyruvate + Succinic semialdehyde  (cytosol)

23. 2-dehydro-3-deoxy-6-phosphogalactonate aldolase, EC 4.1.2.55
   2-Dehydro-3-deoxy-D-galactonate 6-phosphate <-> Glyceraldehyde 3-phosphate + Pyruvate  (cytosol)
   Genes: CEP68_RS18650 [WP_066625989_1]

24. Formyl-CoA Transferase, EC 2.8.3.16
   Formyl-CoA + Oxalate <-> Formate + Oxalyl-CoA  (cytosol)
   Genes: WP_088582369.1 or CEP68_RS21945 [WP_088582378_1]

25. Galactonate dehydratase, EC 4.2.1.6
   D-Galactonate -> 2-Dehydro-3-deoxy-D-galactonate + H2O  (cytosol)
   Genes: CEP68_RS18650 [WP_066625989_1]

26. 2-dehydro-3-deoxygalactonokinase, EC 2.7.1.58
   2-Dehydro-3-deoxy-D-galactonate + ATP -> 2-Dehydro-3-deoxy-D-galactonate 6-phosphate + ADP + H+  (cytosol)
   Genes: CEP68_RS18645 [WP_066625987_1]

27. Hydroxypyruvate isomerase, EC 5.3.1.22
   Hydroxypyruvate <-> 2-Hydroxy-3-oxopropanoate  (cytosol)

28. Tartronate semialdehyde reductase, EC 1.1.1.60
   2-Hydroxy-3-oxopropanoate + H+ + NADH <-> (R)-Glycerate + NAD+  (cytosol)
   Genes: CEP68_RS17025 [WP_066627713_1]

29. Hydroxypyruvate reductase (NADH), EC 1.1.1.81
   H+ + Hydroxypyruvate + NADH -> (R)-Glycerate + NAD+  (cytosol)
   Genes: CEP68_RS23425 [WP_066628043_1]

30. B-galactosidase, EC 3.2.1.23
   H2O + Lactose -> D-Galactose + D-Glucose  (cytosol)
   Genes: WP_066624355.1 or CEP68_RS28310 [WP_066626846_1]

31. Galactokinase, EC 2.7.1.6
   ATP + D-Galactose <-> ADP + Alpha-D-Galactose 1-phosphate + H+  (cytosol)

32. UDPglucose--hexose-1-phosphate uridylyltransferase, EC 2.7.7.12
   Alpha-D-Galactose 1-phosphate + UDPglucose <-> D-Glucose 1-phosphate + UDPgalactose  (cytosol)

33. Phosphoglucomutase, EC 5.4.2.5
   D-Glucose 1-phosphate <-> D-Glucose 6-phosphate  (cytosol)
   Genes: CEP68_RS33030 [WP_066624743_1] or pgm [WP_066626865_1]

34. Alpha,alpha-trehalose-phosphate synthase (UDP-forming), EC 2.4.1.15
   D-Glucose 6-phosphate + UDPglucose -> H+ + Alpha,alpha'-Trehalose 6-phosphate + UDP  (cytosol)
   Genes: CEP68_RS23340 [WP_066628004_1]

35. Trehalose-phosphatase, EC 3.1.3.12
   H2O + Alpha,alpha'-Trehalose 6-phosphate -> Phosphate + Trehalose  (cytosol)
   Genes: CEP68_RS23340 [WP_066628004_1] or WP_066628015.1

36. Alpha,alpha-trehalase, EC 3.2.1.28
   H2O + Trehalose -> 2 D-Glucose  (cytosol)

37. UDPglucose 4-epimerase, EC 5.1.3.2
   UDPglucose <-> UDPgalactose  (cytosol)
   Genes: WP_066626155.1 or WP_066626849.1 or CEP68_RS24695 [WP_066628915_1]

38. B-galactosidase, EC 3.2.1.23
   H2O + Lactose -> D-Galactose + D-Glucose  (periplasm)
   Genes: CEP68_RS28310 [WP_066626846_1]

39. Lactaldehyde dehydrogenase, EC 1.2.1.22
   H2O + L-Lactaldehyde + NAD+ -> 2 H+ + L-Lactate + NADH  (cytosol)
   Genes: exaC [WP_066623302_1] or CEP68_RS21905 [WP_088582371_1] or CEP68_RS32460 [WP_088582808_1]

40. Lacaldehyde reductase (S-propane-1,2-diol forming), EC 1.1.1.77
   H+ + L-Lactaldehyde + NADH <-> (S)-Propane-1,2-diol + NAD+  (cytosol)

41. Malate decarboxylating oxidoreductase (decarboxylating), EC 1.1.1.83
   D-Malate + NAD+ -> CO2 + NADH + Pyruvate  (cytosol)

42. 2-methylcitrate dehydratase, EC 4.2.1.79
   2-Methylcitrate -> Cis-2-Methylaconitate + H2O  (cytosol)

43. 2-methylisocitrate dehydratase, EC 4.2.1.99
   Cis-2-Methylaconitate + H2O <-> Methylisocitrate  (cytosol)
   Genes: acnA [WP_066629060_1]

44. Maltodextrin glucosidase (maltoheptaose), EC 3.2.1.20
   H2O + Maltoheptaose -> D-Glucose + Maltohexaose  (cytosol)
   Genes: WP_066624544.1

45. Maltodextrin glucosidase (maltohexaose), EC 3.2.1.20
   H2O + Maltohexaose -> D-Glucose + Maltopentaose  (cytosol)
   Genes: WP_066624544.1

46. Maltodextrin glucosidase (maltopentaose), EC 3.2.1.74
   H2O + Maltopentaose -> D-Glucose + Maltotetraose  (cytosol)
   Genes: WP_066624544.1

47. Maltodextrin glucosidase (maltotetraose)
   H2O + Maltotetraose -> D-Glucose + Maltotriose  (cytosol)
   Genes: WP_066624544.1

48. Maltodextrin glucosidase (maltotriose), EC 3.2.1.20
   H2O + Maltotriose -> D-Glucose + Maltose  (cytosol)
   Genes: WP_066624544.1

49. Phosphoglycolate phosphatase, EC 3.1.3.18
   2-Phosphoglycolate + H2O -> Glycolate + Phosphate  (cytosol)
   Genes: CEP68_RS31855 [WP_066623297_1] or WP_088582503.1

50. Glycolate oxidase
   Glycolate + Ubiquinone-8 -> Glyoxylate + Ubiquinol-8  (cytosol)

51. Phosphomannomutase, EC 5.4.2.8
   D-Mannose 1-phosphate <-> D-Mannose 6-phosphate  (cytosol)
   Genes: murU [WP_066627885_1] or CEP68_RS24765 [WP_066628949_1]

52. Mannose-6-phosphate isomerase, EC 5.3.1.8
   D-Mannose 6-phosphate <-> D-Fructose 6-phosphate  (cytosol)
   Genes: CEP68_RS20390 [WP_088582900_1]

53. Mannose 6-phosphate phosphatase
   H2O + D-Mannose 6-phosphate -> D-Mannose + Phosphate  (cytosol)
   Genes: CEP68_RS29865 [WP_088582727_1]

54. Hexokinase (D-mannose:ATP), EC 2.7.1.7
   ATP + D-Mannose -> ADP + H+ + D-Mannose 6-phosphate  (cytosol)

55. Phosphopentomutase 2 (deoxyribose), EC 5.4.2.7
   2-Deoxy-D-ribose 1-phosphate <-> 2-Deoxy-D-ribose 5-phosphate  (cytosol)

56. Deoxyribose-phosphate aldolase, EC 4.1.2.4
   2-Deoxy-D-ribose 5-phosphate -> Acetaldehyde + Glyceraldehyde 3-phosphate  (cytosol)

57. Aldehyde dehydrogenase (acetaldehyde, NAD), EC 1.2.1.5
   Acetaldehyde + H2O + NAD+ -> Acetate + 2 H+ + NADH  (cytosol)
   Genes: exaC [WP_066623302_1] or CEP68_RS21905 [WP_088582371_1]

58. Aldehyde dehydrogenase (acetaldehyde, NADP), EC 1.2.1.5
   Acetaldehyde + H2O + NADP+ -> Acetate + 2 H+ + NADPH  (cytosol)
   Genes: exaC [WP_066623302_1]

59. Ribokinase, EC 2.7.1.15
   ATP + D-Ribose -> ADP + H+ + Alpha-D-Ribose 5-phosphate  (cytosol)
   Genes: CEP68_RS27955 [WP_066626769_1]

60. Sucrose hydrolyzing enzyme, EC 3.2.1.48
   H2O + Sucrose -> D-Fructose + D-Glucose  (cytosol)
   Genes: WP_066624544.1

61. Hexokinase (D-fructose:ATP), EC 2.7.1.4
   ATP + D-Fructose -> ADP + D-Fructose 6-phosphate + H+  (cytosol)
   Genes: WP_088582773.1